# Protein homeostasis > ubiquitin-proteasome system > ubiquitin-fold protein deconjugation > RUB deconjugation > deneddylase activities > hydrolase (UCH3)

Organism: Marchantia polymorpha
Source: MapMan bin assignment (MapMan store resource 538)

Genes assigned to this bin (1):
- mapoly0021s0071

Identifier: 19.2.3.3.2.2
Parent bin: Protein homeostasis > ubiquitin-proteasome system > ubiquitin-fold protein deconjugation > RUB deconjugation > deneddylase activities
